Organism: Lautropia mirabilis ATCC 51599
Category: Metabolite Pathway / Metabolic
Propagated by homology from SMP0000835

## Description
The biosynthesis of L-tryptophan begins with L-glutamine interacting with a chorismate through a anthranilate synthase which results in a L-glutamic acid, a pyruvic acid, a hydrogen ion and a 2-aminobenzoic acid. The aminobenzoic acid interacts with a phosphoribosyl pyrophosphate through an anthranilate synthase component II resulting in a pyrophosphate and a N-(5-phosphoribosyl)-anthranilate. The latter compound is then metabolized by an indole-3-glycerol phosphate synthase / phosphoribosylanthranilate isomerase resulting in a 1-(o-carboxyphenylamino)-1-deoxyribulose 5'-phosphate. This compound then interacts with a hydrogen ion through a indole-3-glycerol phosphate synthase / phosphoribosylanthranilate isomerase resulting in the release of carbon dioxide, a water molecule and a (1S,2R)-1-C-(indol-3-yl)glycerol 3-phosphate. The latter compound then interacts with a D-glyceraldehyde 3-phosphate and an Indole. The indole interacts with an L-serine through a tryptophan synthase, β subunit dimer resulting in a water molecule and an L-tryptophan. The metabolism of L-tryptophan starts with L-tryptophan being dehydrogenated by a tryptophanase / L-cysteine desulfhydrase resulting in the release of a hydrogen ion, an Indole and a 2-aminoacrylic acid. The latter compound is isomerized into a 2-iminopropanoate. This compound then interacts with a water molecule and a hydrogen ion spontaneously resulting in the release of an Ammonium and a pyruvic acid. The pyruvic acid then interacts with a coenzyme A through a NAD driven pyruvate dehydrogenase complex resulting in the release of a NADH, a carbon dioxide and an Acetyl-CoA

## Reactions among these elements
1. 2-Aminoacrylic acid => 2-iminopropanoate
2. 2-iminopropanoate + Water + Hydrogen Ion => Ammonium + Pyruvic acid
3. NAD + Coenzyme A + Pyruvic acid => Acetyl-CoA + Carbon dioxide + NADH
4. 2-Aminobenzoic acid + Phosphoribosyl pyrophosphate => Pyrophosphate +  N-(5-phosphoribosyl)-anthranilate; enzyme: Anthranilate phosphoribosyltransferase

## Proteins
Anthranilate synthase component 1; Anthranilate phosphoribosyltransferase; Indole-3-glycerol phosphate synthase; Tryptophan synthase alpha chain; Tryptophan synthase beta chain; Ribose-5-phosphate isomerase A

## Genes in the diagram
trpD, trpC, rpiA

## Compounds and other labels in the diagram
(1S,2R)-1-C-(indol-3-yl)glycerol 3-phosphate; 1-(o-carboxyphenylamino)-1'-deoxyribulose 5'-phosphate; 2-Aminoacrylic acid; 2-Aminobenzoic acid; 2-iminopropanoate; Acetyl-CoA; Ammonium; Anthranilate phosphoribosyltransferase; Anthranilate synthase component 1; Carbon dioxide; Chorismate; Coenzyme A; D-Glutamine; D-Glyceraldehyde 3-phosphate; Hydrogen Ion; Indole; L-Glutamic acid; L-Glutamine; L-Serine; L-Tryptophan;  N-(5-phosphoribosyl)-anthranilate; NAD; NADH; Phosphoribosyl pyrophosphate; Pyrophosphate; Pyruvic acid; Water

Pathway: Tryptophan Metabolism (SMP0399035, PW409945)